Organism: Triticum aestivum
Source: MapMan bin assignment (PLAZA 5.0)

Genes assigned to this bin (3):
- LOC123149629 (pentatricopeptide repeat-containing protein At4g15720-like)
- LOC123164442 (pentatricopeptide repeat-containing protein At4g15720)
- LOC123155987 (pentatricopeptide repeat-containing protein At4g15720)

MapMan bin: RNA processing > organelle machinery > RNA modification > C-to-U RNA editing > PPR-type RNA editing factor activities > RNA editing factor (REME2/PGL1)
Identifier: 16.11.3.3.4.24
Parent bin: RNA processing > organelle machinery > RNA modification > C-to-U RNA editing > PPR-type RNA editing factor activities
